MapMan bin: Protein biosynthesis > translation elongation > eEF2 mRNA-translocation factor activity > regulatory eEF2 diphthamide-modification > diphthamide biosynthesis protein (DPH1)
Species: Lotus japonicus
Database: MapMan bin assignment (PLAZA 5.0)
Identifier: 17.5.2.2.1
Parent bin: Protein biosynthesis > translation elongation > eEF2 mRNA-translocation factor activity > regulatory eEF2 diphthamide-modification

Genes assigned to this bin (1):
- LjContig00222g0011935
